Glycosylphosphatidylinositol-anchor biosynthesis in Chiloscyllium punctatum

Class: Glycolipid biosynthesis. Proteins placed by automatic annotation (unreviewed entries).

Member: N-acetylglucosaminylphosphatidylinositol deacetylase (EC 3.5.1.89). Genes: chiPu_0014466 (A0A401T001)
  a 6-(N-acetyl-alpha-D-glucosaminyl)-1-(1,2-diacyl-sn-glycero-3-phospho)-1D-myo-inositol + H2O = a 6-(alpha-D-glucosaminyl)-1-(1,2-diacyl-sn-glycero-3-phospho)-1D-myo-inositol + acetate [RHEA:11660]
Other members. Genes: chiPu_0017411 (A0A401RFQ9), chiPu_0018702 (A0A401RPL8), chiPu_0019006 (A0A401RQK8), chiPu_0003267 (A0A401S394), chiPu_0003832 (A0A401S4V4), chiPu_0005245 (A0A401S8V5), chiPu_0005759 (A0A401SAA6), chiPu_0009132 (A0A401SJU6), chiPu_0009323 (A0A401SKF7), chiPu_0012022 (A0A401ST61), chiPu_0012346 (A0A401STZ7), chiPu_0016048 (A0A401T4M2), chiPu_0016396 (A0A401T5G2)
